Lipoprotein biosynthesis (signal peptide cleavage) in Pseudotamlana carrageenivorans

Class: Protein modification. Proteins placed by automatic annotation (unreviewed entries).

Other members. Genes: lspA (C1A40_04305, A0A2I7SFR4), lspA (C1A40_09415, A0A2I7SID7)
